Agmatine biosynthesis in Stenotrophomonas panacihumi

Class: Amine and polyamine biosynthesis. Proteins placed by automatic annotation (unreviewed entries).

Sub-pathway: agmatine from L-arginine
Step 1 of 1: arginine decarboxylase (EC 4.1.1.19). Genes: speA (ARC20_15265, A0A0R0A040)
  L-arginine + H(+) = agmatine + CO2 [RHEA:17641]
